A KEGG organism pathway
Organism: Odocoileus virginianus (white-tailed deer) (Eukaryotes > Animals > Mammals > Artiodactyla)
Genes are placed on KEGG's reference pathway by orthology. The organism may not use every step.

## Interactions and regulation (reference wiring, genes placed by orthology)
Key: -> activation, -| inhibition, => induced expression, =| repressed expression, --- binding, -+- dissociation, ..> indirect effect, -/- lost interaction, ... state change.
RXFP1 --- GNAO1; GNAS/110145035 [GNAS]; GNAI1/GNAI2
GNAO1 -| ADCY5
GNAO1 --- GNB1 group (GNB1, GNB2, GNB5, GNG3, GNG4, GNG5, GNG7, GNG8, GNG10, GNG11, GNG12, GNG13, GNGT1, GNGT2, 110146286 [GNG5])
ADCY5 -> 3',5'-Cyclic AMP
3',5'-Cyclic AMP -> PRKACB/PRKACA
PRKACB/PRKACA -> CREB1 group (CREB1, ATF2, ATF4, CREB3L1, CREB3, CREB3L4, CREB3L3, CREB3L2, CREB5, ATF6B); NFKBIA (phosphorylation)
CREB1 group => VEGFA group (VEGFA, VEGFB, VEGFC, VEGFD)
NFKBIA -+- NFKB1/RELA
NFKB1/RELA => VEGFA group; NOS2; MMP2
GNB1 group -> PIK3CA group (PIK3CA, PIK3CD, PIK3R3, PIK3R2, PIK3R1)
PIK3CA group -> Phosphatidylinositol-3,4,5-trisphosphate
PIK3CA group -> RAF1 (indirect effect)
Phosphatidylinositol-3,4,5-trisphosphate -> AKT1/AKT3/AKT2; PRKCZ
PRKCZ -> ADCY5 (indirect effect)
AKT1/AKT3/AKT2 -> NOS3 (phosphorylation)
NOS3 -> Nitric oxide
Nitric oxide => MMP1; MMP2; MMP13 (indirect effect)
Nitric oxide -| SMAD2
SMAD2 => ACTA2; COL1A2 group (COL1A2, COL1A1, COL3A1, COL4A6, COL4A5, COL4A2, COL4A1)
RAF1 -> MAP2K1/MAP2K2 (phosphorylation)
MAP2K1/MAP2K2 -> MAPK3/MAPK1/110134021 [ERK] (phosphorylation)
MAPK3/MAPK1/110134021 [ERK] => VEGFA group; MMP2; NOS1 (indirect effect)
GNAS/110145035 [GNAS] -> ADCY5
GNAS/110145035 [GNAS] --- GNB1 group
GNAI1/GNAI2 --- GNB1 group
MMP2 -> EDN1
NOS1 -> Nitric oxide
NOS2 -> Nitric oxide
TGFB1 -> TGFBR2
TGFBR2 -> SMAD2
GNAO1 -| ADCY1 group (ADCY1, ADCY2, ADCY3, ADCY4, ADCY5, ADCY6, ADCY7, ADCY8, ADCY9)
ADCY1 group -> 3',5'-Cyclic AMP
GNAS/110145035 [GNAS] -> ADCY1 group
RLN3 -> RXFP3/110131344 [RXFP3]
RXFP3/110131344 [RXFP3] --- GNAO1; GNAI1/GNAI2; ARRB2/ARRB1
RXFP3/110131344 [RXFP3] -> EGFR (indirect effect)
GNB1 group -> PLCB2 group (PLCB2, PLCB1, PLCB3, PLCB4)
PLCB2 group -> PRKCA (indirect effect)
PRKCA -> NFKBIA (indirect effect)
PRKCA -> MAP2K4/MAP2K7; HRAS/KRAS/NRAS
HRAS/KRAS/NRAS -> RAF1
MAPK3/MAPK1/110134021 [ERK] -> JUN/FOS
MAP2K4/MAP2K7 -> MAPK14 group (MAPK14, MAPK13, MAPK11, MAPK12); MAPK9/MAPK10/MAPK8 (phosphorylation)
MAPK9/MAPK10/MAPK8 -> JUN/FOS (phosphorylation)
MAPK14 group -> JUN/FOS (phosphorylation)
PIK3CA group -> SRC
SRC -> SHC1 group (SHC1, SHC2, SHC3, SHC4)
SHC1 group -> SOS2/SOS1
SOS2/SOS1 -> HRAS/KRAS/NRAS
GNAI1/GNAI2 -| ADCY1 group
EGFR -> GRB2
GRB2 -> SHC1 group
PLCB2 group -> D-myo-Inositol 1,4,5-trisphosphate; Diacylglycerol

## Genes
PIK3CA (110128409): phosphatidylinositol-4,5-bisphosphate 3-kinase catalytic subunit alpha/beta/delta [K00922; EC 2.7.1.153]
PIK3CD (110133401): phosphatidylinositol-4,5-bisphosphate 3-kinase catalytic subunit alpha/beta/delta [K00922; EC 2.7.1.153]
MMP1 (110141477): matrix metalloproteinase-1 (interstitial collagenase) [K01388; EC 3.4.24.7]
MMP2 (110141582): matrix metalloproteinase-2 (gelatinase A) [K01398; EC 3.4.24.24]
NFKB1 (110142656): nuclear factor NF-kappa-B p105 subunit [K02580]
PIK3R3 (110127085): phosphoinositide-3-kinase regulatory subunit alpha/beta/delta [K02649]
PIK3R2 (110131686): phosphoinositide-3-kinase regulatory subunit alpha/beta/delta [K02649]
PIK3R1 (110151992): phosphoinositide-3-kinase regulatory subunit alpha/beta/delta [K02649]
PRKCA (110126191): classical protein kinase C alpha type [K02677; EC 2.7.11.13]
HRAS (110149624): GTPase HRas [K02833]
SOS2 (110141951): son of sevenless [K03099]
SOS1 (110144117): son of sevenless [K03099]
RXFP1 (110142344): relaxin family peptide receptor 1 [K04306]
PRKACB (110135917): protein kinase A [K04345; EC 2.7.11.11]
PRKACA (110152813): protein kinase A [K04345; EC 2.7.11.11]
GNG12 (110138823): guanine nucleotide-binding protein G(I)/G(S)/G(O) subunit gamma-12 [K04347]
EGFR (110135620): epidermal growth factor receptor [K04361; EC 2.7.10.1]
GRB2 (110132416): growth factor receptor-bound protein 2 [K04364]
RAF1 (110124147): RAF proto-oncogene serine/threonine-protein kinase [K04366; EC 2.7.11.1]
MAP2K1 (110126920): mitogen-activated protein kinase kinase 1 [K04368; EC 2.7.12.2]
MAP2K2 (110138343): mitogen-activated protein kinase kinase 2 [K04369; EC 2.7.12.2]
MAPK3 (110131754): mitogen-activated protein kinase 1/3 [K04371; EC 2.7.11.24]
110134021: mitogen-activated protein kinase 1/3 [K04371; EC 2.7.11.24]
MAPK1 (110147721): mitogen-activated protein kinase 1/3 [K04371; EC 2.7.11.24]
ATF4 (110130094): cyclic AMP-dependent transcription factor ATF-4 [K04374]
FOS (110140141): proto-oncogene protein c-fos [K04379]
TGFBR2 (110144552): TGF-beta receptor type-2 [K04388; EC 2.7.11.30]
MAP2K4 (110146312): mitogen-activated protein kinase kinase 4 [K04430; EC 2.7.12.2]
MAP2K7 (110140432): mitogen-activated protein kinase kinase 7 [K04431; EC 2.7.12.2]
ARRB2 (110150138): beta-arrestin [K04439]
ARRB1 (110150574): beta-arrestin [K04439]
MAPK9 (110124700): mitogen-activated protein kinase 8/9/10 (c-Jun N-terminal kinase) [K04440; EC 2.7.11.24]
MAPK10 (110142760): mitogen-activated protein kinase 8/9/10 (c-Jun N-terminal kinase) [K04440; EC 2.7.11.24]
MAPK8 (110152500): mitogen-activated protein kinase 8/9/10 (c-Jun N-terminal kinase) [K04440; EC 2.7.11.24]
MAPK14 (110126246): p38 MAP kinase [K04441; EC 2.7.11.24]
MAPK13 (110126266): p38 MAP kinase [K04441; EC 2.7.11.24]
MAPK11 (110130173): p38 MAP kinase [K04441; EC 2.7.11.24]
MAPK12 (110130210): p38 MAP kinase [K04441; EC 2.7.11.24]
JUN (110145522): transcription factor AP-1 [K04448]
ATF2 (110134495): cyclic AMP-dependent transcription factor ATF-2 [K04450]
AKT1 (110139687): RAC serine/threonine-protein kinase [K04456; EC 2.7.11.1]
AKT3 (110144907): RAC serine/threonine-protein kinase [K04456; EC 2.7.11.1]
AKT2 (110150104): RAC serine/threonine-protein kinase [K04456; EC 2.7.11.1]
SMAD2 (110140221): mothers against decapentaplegic homolog 2 [K04500]
GNAO1 (110136824): guanine nucleotide-binding protein G(o) subunit alpha [K04534]
GNB1 (110125018): guanine nucleotide-binding protein G(I)/G(S)/G(T) subunit beta-1 [K04536]
GNB2 (110126307): guanine nucleotide-binding protein G(I)/G(S)/G(T) subunit beta-2 [K04537]
GNB5 (110152944): guanine nucleotide-binding protein subunit beta-5 [K04539]
GNG3 (110140895): guanine nucleotide-binding protein G(I)/G(S)/G(O) subunit gamma-3 [K04540]
GNG4 (110124137): guanine nucleotide-binding protein G(I)/G(S)/G(O) subunit gamma-4 [K04541]
GNG5 (110135925): guanine nucleotide-binding protein G(I)/G(S)/G(O) subunit gamma-5 [K04542]
110146286: guanine nucleotide-binding protein G(I)/G(S)/G(O) subunit gamma-5 [K04542]
GNG7 (110138379): guanine nucleotide-binding protein G(I)/G(S)/G(O) subunit gamma-7 [K04543]
GNG8 (110139875): guanine nucleotide-binding protein G(I)/G(S)/G(O) subunit gamma-8 [K04544]
GNG10 (110138535): guanine nucleotide-binding protein G(I)/G(S)/G(O) subunit gamma-10 [K04545]
GNG11 (110150714): guanine nucleotide-binding protein G(I)/G(S)/G(O) subunit gamma-11 [K04546]
GNG13 (110132892): guanine nucleotide-binding protein G(I)/G(S)/G(O) subunit gamma-13 [K04547]
GNGT1 (110150724): guanine nucleotide-binding protein G(T) subunit gamma-T1 [K04548]
GNGT2 (110123367): guanine nucleotide-binding protein G(I)/G(S)/G(O) subunit gamma-T2 [K04549]
GNAI1 (110130738): guanine nucleotide-binding protein G(i) subunit alpha [K04630]
GNAI2 (110152227): guanine nucleotide-binding protein G(i) subunit alpha [K04630]
GNAS (110145034): guanine nucleotide-binding protein G(s) subunit alpha [K04632]
110145035: guanine nucleotide-binding protein G(s) subunit alpha [K04632]
NFKBIA (110122883): NF-kappa-B inhibitor alpha [K04734]
RELA (110145932): transcription factor p65 [K04735]
VEGFA (110149972): vascular endothelial growth factor A [K05448]
VEGFC (110135417): vascular endothelial growth factor C/D [K05449]
VEGFD (110150430): vascular endothelial growth factor C/D [K05449]
SRC (110136408): tyrosine-protein kinase Src [K05704; EC 2.7.10.2]
PLCB2 (110124038): phosphatidylinositol phospholipase C, beta [K05858; EC 3.1.4.11]
PLCB1 (110140950): phosphatidylinositol phospholipase C, beta [K05858; EC 3.1.4.11]
PLCB3 (110143609): phosphatidylinositol phospholipase C, beta [K05858; EC 3.1.4.11]
PLCB4 (110145719): phosphatidylinositol phospholipase C, beta [K05858; EC 3.1.4.11]
CREB1 (110150808): cyclic AMP-responsive element-binding protein 1 [K05870]
COL1A2 (110150719): collagen type I alpha [K06236]
COL1A1 (110150931): collagen type I alpha [K06236]
COL4A6 (110140110): collagen type IV alpha [K06237]
COL4A5 (110140112): collagen type IV alpha [K06237]
COL4A2 (110150492): collagen type IV alpha [K06237]
COL4A1 (110150500): collagen type IV alpha [K06237]
SHC1 (110149767): SHC-transforming protein 1 [K06279]
KRAS (110147304): GTPase KRas [K07827]
NRAS (110126290): GTPase NRas [K07828]
MMP13 (110141480): matrix metalloproteinase-13 (collagenase 3) [K07994; EC 3.4.24.-]
ADCY1 (110151950): adenylate cyclase 1 [K08041; EC 4.6.1.1]
ADCY2 (110132453): adenylate cyclase 2 [K08042; EC 4.6.1.1]
ADCY3 (110122844): adenylate cyclase 3 [K08043; EC 4.6.1.1]
ADCY4 (110129558): adenylate cyclase 4 [K08044; EC 4.6.1.1]
ADCY5 (110142129): adenylate cyclase 5 [K08045; EC 4.6.1.1]
ADCY6 (110133181): adenylate cyclase 6 [K08046; EC 4.6.1.1]
ADCY7 (110150599): adenylate cyclase 7 [K08047; EC 4.6.1.1]
ADCY8 (110125904): adenylate cyclase 8 [K08048; EC 4.6.1.1]
ADCY9 (110151852): adenylate cyclase 9 [K08049; EC 4.6.1.1]
110131344: relaxin family peptide receptor 3 [K08397]
RXFP3 (110139124): relaxin family peptide receptor 3 [K08397]
CREB5 (110136668): cyclic AMP-responsive element-binding protein 5 [K09047]
CREB3L1 (110122636): cyclic AMP-responsive element-binding protein 3 [K09048]
CREB3 (110129214): cyclic AMP-responsive element-binding protein 3 [K09048]
CREB3L4 (110135673): cyclic AMP-responsive element-binding protein 3 [K09048]
CREB3L3 (110138342): cyclic AMP-responsive element-binding protein 3 [K09048]
CREB3L2 (110148716): cyclic AMP-responsive element-binding protein 3 [K09048]
ATF6B (110147757): cyclic AMP-dependent transcription factor ATF-6 beta [K09049]
ACTA2 (110138637): actin, aortic smooth muscle [K12313]
NOS1 (110128190): nitric-oxide synthase, brain [K13240; EC 1.14.13.39]
NOS2 (110142748): nitric-oxide synthase, inducible [K13241; EC 1.14.13.39]
NOS3 (110124597): nitric-oxide synthase, endothelial [K13242; EC 1.14.13.39]
TGFB1 (110141457): transforming growth factor beta-1 [K13375]
EDN1 (110142602): endothelin-1 [K16366]
VEGFB (110133624): vascular endothelial growth factor B [K16858]
SHC2 (110142284): SHC-transforming protein 2 [K17447]
SHC3 (110147051): SHC-transforming protein 3 [K17448]
SHC4 (110135943): SHC-transforming protein 4 [K17449]
PRKCZ (110125020): atypical protein kinase C zeta type [K18952; EC 2.7.11.13]
COL3A1 (110141406): collagen type III alpha [K19720]
INSL3 (110140408): insulin-like 3 [K21999]
RLN3 (110152816): relaxin 3 [K22000]
INSL5 (110127522): insulin-like 5 [K22001]

This pathway is Relaxin signaling pathway - Odocoileus virginianus (white-tailed deer).
KEGG pathway ovr04926
Class: Organismal Systems > Endocrine system

Human relaxin-2 ("relaxin"), originally identified as a peptidic hormone of pregnancy, is now known to exert a range of pleiotropic effects including vasodilatory, anti-fibrotic and angiogenic effects in both males and females. It belongs to the so-called relaxin peptide family which includes the insulin-like peptides INSL3 and INSL5, and relaxin-3 (H3) as well as relaxin. INSL3 has clearly defined specialist roles in male and female reproduction, relaxin-3 is primarily a neuropeptide involved in stress and metabolic control, and INSL5 is widely distributed particularly in the gastrointestinal tract. These members of relaxin peptide family exert such effects binding to different kinds of receptors, classified as relaxin family peptide (RXFP) receptors: RXFP1, RXFP2, RXFP3, and RXFP4. These G protein-coupled receptors predominantly bind relaxin, INSL3, relaxin-3, and INSL-5, respectively. RXFP1 activates a wide spectrum of signaling pathways to generate second messengers that include cAMP and nitric oxide, whereas RXFP2 activates a subset of these pathways. Both RXFP3 and RXFP4 inhibit cAMP production, and RXFP3 activate MAP kinases.
